Protein modification > acetylation > NatB N-terminal acetylase complex > auxiliary component NAA25
Lactuca sativa, MapMan bin assignment (PLAZA 5.0)

Identifier: 18.2.2.2
Parent bin: Protein modification > acetylation > NatB N-terminal acetylase complex

Genes assigned to this bin (1):
- Lsat_1_v5_gn_9_14720
